One subsystem of EMBL GEMs Pseudomonas taeanensis MS 3, a genome-scale metabolic model of Pseudomonas taeanensis MS 3: 3 reactions.
The model file names no subsystems; reactions are grouped by the subsystem or pathway that their identifiers have in BiGG, VMH, KEGG or MetaCyc, so a group may be only a fragment of its pathway.

1. PLCD
   H2O + Phosphatidyl 1D myo inositol → 1,2-Diacyl-sn-glycerol (dihexadecanoyl, n-C16:0) + H+ + 1D-myo-Inositol 1-phosphate  (cytosol)

2. PLIPA1E160, EC 3.1.1.32
   H2O + Phosphatidylethanolamine (dihexadecanoyl, n-C16:0) → 2-Acyl-sn-glycero-3-phosphoethanolamine (n-C16:0) + H+ + Hexadecanoate (n-C16:0)  (cytosol)

3. PLIPA1E180, EC 3.1.1.32
   H2O + Phosphatidylethanolamine (dioctadecanoyl, n-C18:0) → 2-Acyl-sn-glycero-3-phosphoethanolamine (n-C18:0) + H+ + Octadecanoate (n-C18:0)  (cytosol)

Subsystem: Fatty Acid Metabolism